# LOC_Os05g28350 targets (part 3 of 7)

Organism: Oryza sativa Japonica Group
Source: PlantRegMap

Genes with the motif in their promoter, continued:
LOC_Os03g44780 LOC_Os03g44810 LOC_Os03g44820 LOC_Os03g44860 LOC_Os03g44974 LOC_Os03g45010 LOC_Os03g45140 LOC_Os03g45180 LOC_Os03g45400 LOC_Os03g45410 LOC_Os03g45440 LOC_Os03g45480 LOC_Os03g45690 LOC_Os03g45744 LOC_Os03g45800 LOC_Os03g45860 LOC_Os03g45900 LOC_Os03g45910 LOC_Os03g46030 LOC_Os03g46052 LOC_Os03g46070 LOC_Os03g46134 LOC_Os03g46230 LOC_Os03g46310 LOC_Os03g46340
LOC_Os03g46350 LOC_Os03g46424 LOC_Os03g46480 LOC_Os03g46490 LOC_Os03g46540 LOC_Os03g46600 LOC_Os03g46610 LOC_Os03g46650 LOC_Os03g46690 LOC_Os03g46720 LOC_Os03g46730 LOC_Os03g46740 LOC_Os03g46750 LOC_Os03g46770 LOC_Os03g46780 LOC_Os03g46810 LOC_Os03g46850 LOC_Os03g46910 LOC_Os03g46940 LOC_Os03g47000 LOC_Os03g47016 LOC_Os03g47050 LOC_Os03g47100 LOC_Os03g47110 LOC_Os03g47200
LOC_Os03g47260 LOC_Os03g47470 LOC_Os03g47580 LOC_Os03g47610 LOC_Os03g47614 LOC_Os03g47620 LOC_Os03g47754 LOC_Os03g47780 LOC_Os03g47810 LOC_Os03g47820 LOC_Os03g47860 LOC_Os03g47870 LOC_Os03g47902 LOC_Os03g47930 LOC_Os03g47990 LOC_Os03g48010 LOC_Os03g48050 LOC_Os03g48060 LOC_Os03g48090 LOC_Os03g48140 LOC_Os03g48150 LOC_Os03g48160 LOC_Os03g48280 LOC_Os03g48300 LOC_Os03g48370
LOC_Os03g48380 LOC_Os03g48490 LOC_Os03g48560 LOC_Os03g48600 LOC_Os03g48610 LOC_Os03g48830 LOC_Os03g48840 LOC_Os03g48850 LOC_Os03g48890 LOC_Os03g48904 LOC_Os03g48920 LOC_Os03g49000 LOC_Os03g49020 LOC_Os03g49210 LOC_Os03g49220 LOC_Os03g49240 LOC_Os03g49360 LOC_Os03g49450 LOC_Os03g49510 LOC_Os03g49524 LOC_Os03g49580 LOC_Os03g49630 LOC_Os03g49640 LOC_Os03g49650 LOC_Os03g49740
LOC_Os03g49930 LOC_Os03g49940 LOC_Os03g49960 LOC_Os03g50010 LOC_Os03g50050 LOC_Os03g50080 LOC_Os03g50090 LOC_Os03g50190 LOC_Os03g50220 LOC_Os03g50230 LOC_Os03g50260 LOC_Os03g50300 LOC_Os03g50364 LOC_Os03g50380 LOC_Os03g50430 LOC_Os03g50500 LOC_Os03g50520 LOC_Os03g50530 LOC_Os03g50540 LOC_Os03g50570 LOC_Os03g50610 LOC_Os03g50620 LOC_Os03g50720 LOC_Os03g50780 LOC_Os03g50820
LOC_Os03g50940 LOC_Os03g51040 LOC_Os03g51100 LOC_Os03g51170 LOC_Os03g51200 LOC_Os03g51210 LOC_Os03g51260 LOC_Os03g51270 LOC_Os03g51440 LOC_Os03g51490 LOC_Os03g51495 LOC_Os03g51510 LOC_Os03g51520 LOC_Os03g51530 LOC_Os03g51620 LOC_Os03g51680 LOC_Os03g51700 LOC_Os03g51790 LOC_Os03g51840 LOC_Os03g51880 LOC_Os03g51900 LOC_Os03g51930 LOC_Os03g52010 LOC_Os03g52020 LOC_Os03g52230
LOC_Os03g52280 LOC_Os03g52290 LOC_Os03g52300 LOC_Os03g52340 LOC_Os03g52420 LOC_Os03g52470 LOC_Os03g52475 LOC_Os03g52520 LOC_Os03g52594 LOC_Os03g52620 LOC_Os03g52700 LOC_Os03g52720 LOC_Os03g52750 LOC_Os03g52780 LOC_Os03g52794 LOC_Os03g52880 LOC_Os03g52930 LOC_Os03g52960 LOC_Os03g52970 LOC_Os03g53000 LOC_Os03g53010 LOC_Os03g53080 LOC_Os03g53220 LOC_Os03g53260 LOC_Os03g53270
LOC_Os03g53280 LOC_Os03g53350 LOC_Os03g53400 LOC_Os03g53440 LOC_Os03g53470 LOC_Os03g53510 LOC_Os03g53660 LOC_Os03g53730 LOC_Os03g53740 LOC_Os03g53760 LOC_Os03g53770 LOC_Os03g53780 LOC_Os03g53800 LOC_Os03g53845 LOC_Os03g53880 LOC_Os03g53890 LOC_Os03g53920 LOC_Os03g54020 LOC_Os03g54030 LOC_Os03g54063 LOC_Os03g54070 LOC_Os03g54160 LOC_Os03g54230 LOC_Os03g54240 LOC_Os03g54750
LOC_Os03g54860 LOC_Os03g54980 LOC_Os03g55000 LOC_Os03g55014 LOC_Os03g55094 LOC_Os03g55100 LOC_Os03g55140 LOC_Os03g55150 LOC_Os03g55240 LOC_Os03g55300 LOC_Os03g55330 LOC_Os03g55340 LOC_Os03g55450 LOC_Os03g55480 LOC_Os03g55704 LOC_Os03g55730 LOC_Os03g55784 LOC_Os03g55810 LOC_Os03g55870 LOC_Os03g55880 LOC_Os03g55940 LOC_Os03g55960 LOC_Os03g55980 LOC_Os03g56190 LOC_Os03g56241
LOC_Os03g56260 LOC_Os03g56280 LOC_Os03g56320 LOC_Os03g56350 LOC_Os03g56360 LOC_Os03g56370 LOC_Os03g56390 LOC_Os03g56400 LOC_Os03g56410 LOC_Os03g56590 LOC_Os03g56610 LOC_Os03g56620 LOC_Os03g56660 LOC_Os03g56740 LOC_Os03g56780 LOC_Os03g56800 LOC_Os03g56830 LOC_Os03g56850 LOC_Os03g56920 LOC_Os03g57000 LOC_Os03g57060 LOC_Os03g57070 LOC_Os03g57080 LOC_Os03g57090 LOC_Os03g57100
LOC_Os03g57130 LOC_Os03g57145 LOC_Os03g57160 LOC_Os03g57170 LOC_Os03g57190 LOC_Os03g57210 LOC_Os03g57290 LOC_Os03g57425 LOC_Os03g57450 LOC_Os03g57460 LOC_Os03g57510 LOC_Os03g57530 LOC_Os03g57540 LOC_Os03g57620 LOC_Os03g57670 LOC_Os03g57680 LOC_Os03g57690 LOC_Os03g57730 LOC_Os03g57740 LOC_Os03g57830 LOC_Os03g57870 LOC_Os03g57880 LOC_Os03g57910 LOC_Os03g57930 LOC_Os03g57960
LOC_Os03g57980 LOC_Os03g58010 LOC_Os03g58050 LOC_Os03g58120 LOC_Os03g58130 LOC_Os03g58140 LOC_Os03g58180 LOC_Os03g58204 LOC_Os03g58280 LOC_Os03g58350 LOC_Os03g58410 LOC_Os03g58430 LOC_Os03g58590 LOC_Os03g58640 LOC_Os03g58650 LOC_Os03g58690 LOC_Os03g58710 LOC_Os03g58720 LOC_Os03g58750 LOC_Os03g58780 LOC_Os03g58810 LOC_Os03g58890 LOC_Os03g58910 LOC_Os03g58920 LOC_Os03g58930
LOC_Os03g58940 LOC_Os03g58960 LOC_Os03g59020 LOC_Os03g59030 LOC_Os03g59190 LOC_Os03g59220 LOC_Os03g59250 LOC_Os03g59400 LOC_Os03g59460 LOC_Os03g59480 LOC_Os03g59520 LOC_Os03g59540 LOC_Os03g59550 LOC_Os03g59560 LOC_Os03g59630 LOC_Os03g59650 LOC_Os03g59700 LOC_Os03g59710 LOC_Os03g59920 LOC_Os03g59930 LOC_Os03g60020 LOC_Os03g60180 LOC_Os03g60260 LOC_Os03g60360 LOC_Os03g60380
LOC_Os03g60400 LOC_Os03g60440 LOC_Os03g60520 LOC_Os03g60540 LOC_Os03g60630 LOC_Os03g60730 LOC_Os03g60740 LOC_Os03g60750 LOC_Os03g60760 LOC_Os03g60900 LOC_Os03g60910 LOC_Os03g60920 LOC_Os03g60992 LOC_Os03g61019 LOC_Os03g61050 LOC_Os03g61130 LOC_Os03g61290 LOC_Os03g61330 LOC_Os03g61340 LOC_Os03g61360 LOC_Os03g61500 LOC_Os03g61510 LOC_Os03g61530 LOC_Os03g61540 LOC_Os03g61550
LOC_Os03g61560 LOC_Os03g61600 LOC_Os03g61610 LOC_Os03g61690 LOC_Os03g61720 LOC_Os03g61730 LOC_Os03g61750 LOC_Os03g61790 LOC_Os03g61800 LOC_Os03g61890 LOC_Os03g61960 LOC_Os03g61970 LOC_Os03g62040 LOC_Os03g62070 LOC_Os03g62100 LOC_Os03g62110 LOC_Os03g62160 LOC_Os03g62170 LOC_Os03g62210 LOC_Os03g62230 LOC_Os03g62250 LOC_Os03g62360 LOC_Os03g62400 LOC_Os03g62420 LOC_Os03g62430
LOC_Os03g62490 LOC_Os03g62510 LOC_Os03g62530 LOC_Os03g62550 LOC_Os03g62650 LOC_Os03g62680 LOC_Os03g62690 LOC_Os03g62700 LOC_Os03g62720 LOC_Os03g62760 LOC_Os03g62770 LOC_Os03g62780 LOC_Os03g62840 LOC_Os03g62860 LOC_Os03g63010 LOC_Os03g63170 LOC_Os03g63250 LOC_Os03g63260 LOC_Os03g63320 LOC_Os03g63400 LOC_Os03g63410 LOC_Os03g63420 LOC_Os03g63440 LOC_Os03g63490 LOC_Os03g63500
LOC_Os03g63530 LOC_Os03g63550 LOC_Os03g63554 LOC_Os03g63560 LOC_Os03g63580 LOC_Os03g63590 LOC_Os03g63650 LOC_Os03g63690 LOC_Os03g63700 LOC_Os03g63720 LOC_Os03g63730 LOC_Os03g63860 LOC_Os03g63880 LOC_Os03g63910 LOC_Os03g63920 LOC_Os03g64070 LOC_Os03g64080 LOC_Os03g64110 LOC_Os03g64140 LOC_Os03g64160 LOC_Os03g64190 LOC_Os03g64400 LOC_Os04g01008 LOC_Os04g01020 LOC_Os04g01130
LOC_Os04g01240 LOC_Os04g01290 LOC_Os04g01330 LOC_Os04g01480 LOC_Os04g01530 LOC_Os04g01570 LOC_Os04g01610 LOC_Os04g01830 LOC_Os04g01950 LOC_Os04g01970 LOC_Os04g01990 LOC_Os04g02100 LOC_Os04g02160 LOC_Os04g02310 LOC_Os04g02330 LOC_Os04g02400 LOC_Os04g02560 LOC_Os04g02570 LOC_Os04g02590 LOC_Os04g02620 LOC_Os04g02670 LOC_Os04g02680 LOC_Os04g02690 LOC_Os04g02730 LOC_Os04g02840
LOC_Os04g02850 LOC_Os04g02860 LOC_Os04g02890 LOC_Os04g02940 LOC_Os04g03000 LOC_Os04g03220 LOC_Os04g03240 LOC_Os04g03360 LOC_Os04g03440 LOC_Os04g03510 LOC_Os04g03530 LOC_Os04g03680 LOC_Os04g03860 LOC_Os04g03910 LOC_Os04g04000 LOC_Os04g04030 LOC_Os04g04140 LOC_Os04g04180 LOC_Os04g04200 LOC_Os04g04254 LOC_Os04g04290 LOC_Os04g04300 LOC_Os04g04310 LOC_Os04g04320 LOC_Os04g04390
LOC_Os04g04660 LOC_Os04g04710 LOC_Os04g04750 LOC_Os04g04780 LOC_Os04g04970 LOC_Os04g05020 LOC_Os04g05050 LOC_Os04g05150 LOC_Os04g05230 LOC_Os04g05250 LOC_Os04g05370 LOC_Os04g05460 LOC_Os04g05600 LOC_Os04g05630 LOC_Os04g05640 LOC_Os04g05820 LOC_Os04g05910 LOC_Os04g05940 LOC_Os04g05960 LOC_Os04g06000 LOC_Os04g06170 LOC_Os04g06280 LOC_Os04g06400 LOC_Os04g06560 LOC_Os04g06650
LOC_Os04g06670 LOC_Os04g06734 LOC_Os04g06850 LOC_Os04g06860 LOC_Os04g06870 LOC_Os04g06950 LOC_Os04g07010 LOC_Os04g07090 LOC_Os04g07170 LOC_Os04g07280 LOC_Os04g07310 LOC_Os04g07330 LOC_Os04g07380 LOC_Os04g07470 LOC_Os04g07500 LOC_Os04g07520 LOC_Os04g07540 LOC_Os04g07690 LOC_Os04g07920 LOC_Os04g08060 LOC_Os04g08070 LOC_Os04g08170 LOC_Os04g08180 LOC_Os04g08200 LOC_Os04g08210
LOC_Os04g08250 LOC_Os04g08340 LOC_Os04g08470 LOC_Os04g08480 LOC_Os04g08530 LOC_Os04g08550 LOC_Os04g08650 LOC_Os04g08680 LOC_Os04g08749 LOC_Os04g08776 LOC_Os04g08792 LOC_Os04g08828 LOC_Os04g09320 LOC_Os04g09330 LOC_Os04g09410 LOC_Os04g09530 LOC_Os04g09550 LOC_Os04g09590 LOC_Os04g09730 LOC_Os04g09790 LOC_Os04g09990 LOC_Os04g10210 LOC_Os04g10214 LOC_Os04g10219 LOC_Os04g10230
LOC_Os04g10330 LOC_Os04g10360 LOC_Os04g10420 LOC_Os04g10434 LOC_Os04g10460 LOC_Os04g10470 LOC_Os04g10569 LOC_Os04g10690 LOC_Os04g10730 LOC_Os04g10740 LOC_Os04g10780 LOC_Os04g11230 LOC_Os04g11270 LOC_Os04g11330 LOC_Os04g11440 LOC_Os04g11470 LOC_Os04g11590 LOC_Os04g11600 LOC_Os04g11610 LOC_Os04g11720 LOC_Os04g11750 LOC_Os04g11860 LOC_Os04g11940 LOC_Os04g12070 LOC_Os04g12450
LOC_Os04g12480 LOC_Os04g12530 LOC_Os04g12550 LOC_Os04g12620 LOC_Os04g12690 LOC_Os04g12744 LOC_Os04g12770 LOC_Os04g12790 LOC_Os04g12890 LOC_Os04g13080 LOC_Os04g13160 LOC_Os04g13210 LOC_Os04g13260 LOC_Os04g13350 LOC_Os04g13450 LOC_Os04g13470 LOC_Os04g13550 LOC_Os04g13610 LOC_Os04g13680 LOC_Os04g13690 LOC_Os04g13710 LOC_Os04g13770 LOC_Os04g13860 LOC_Os04g13874 LOC_Os04g13890
LOC_Os04g13930 LOC_Os04g14000 LOC_Os04g14210 LOC_Os04g14270 LOC_Os04g14320 LOC_Os04g14370 LOC_Os04g14410 LOC_Os04g14460 LOC_Os04g14530 LOC_Os04g14560 LOC_Os04g14680 LOC_Os04g14760 LOC_Os04g14820 LOC_Os04g14840 LOC_Os04g14890 LOC_Os04g14970 LOC_Os04g15000 LOC_Os04g15550 LOC_Os04g15570 LOC_Os04g15600 LOC_Os04g15680 LOC_Os04g15780 LOC_Os04g15890 LOC_Os04g15900 LOC_Os04g15910
LOC_Os04g16060 LOC_Os04g16070 LOC_Os04g16080 LOC_Os04g16150 LOC_Os04g16160 LOC_Os04g16580 LOC_Os04g16670 LOC_Os04g16850 LOC_Os04g16900 LOC_Os04g17064 LOC_Os04g17190 LOC_Os04g17200 LOC_Os04g17280 LOC_Os04g17660 LOC_Os04g17669 LOC_Os04g17798 LOC_Os04g17900 LOC_Os04g18110 LOC_Os04g18130 LOC_Os04g18140 LOC_Os04g18244 LOC_Os04g18280 LOC_Os04g18400 LOC_Os04g18510 LOC_Os04g18590
LOC_Os04g18740 LOC_Os04g18790 LOC_Os04g18800 LOC_Os04g18820 LOC_Os04g18900 LOC_Os04g18920 LOC_Os04g18930 LOC_Os04g18980 LOC_Os04g19030 LOC_Os04g19050 LOC_Os04g19310 LOC_Os04g19490 LOC_Os04g19590 LOC_Os04g19830 LOC_Os04g19850 LOC_Os04g19990 LOC_Os04g20000 LOC_Os04g20090 LOC_Os04g20180 LOC_Os04g20210 LOC_Os04g20380 LOC_Os04g20450 LOC_Os04g20510 LOC_Os04g20590 LOC_Os04g20690
LOC_Os04g20940 LOC_Os04g20990 LOC_Os04g21020 LOC_Os04g21040 LOC_Os04g21060 LOC_Os04g21100 LOC_Os04g21120 LOC_Os04g21130 LOC_Os04g21360 LOC_Os04g21430 LOC_Os04g21460 LOC_Os04g21470 LOC_Os04g21570 LOC_Os04g21650 LOC_Os04g21700 LOC_Os04g21740 LOC_Os04g21810 LOC_Os04g21840 LOC_Os04g21880 LOC_Os04g21980 LOC_Os04g21990 LOC_Os04g22040 LOC_Os04g22060 LOC_Os04g22100 LOC_Os04g22140
LOC_Os04g22210 LOC_Os04g22360 LOC_Os04g22450 LOC_Os04g22570 LOC_Os04g22680 LOC_Os04g22700 LOC_Os04g22750 LOC_Os04g22800 LOC_Os04g22820 LOC_Os04g22870 LOC_Os04g22940 LOC_Os04g22970 LOC_Os04g23000 LOC_Os04g23210 LOC_Os04g23240 LOC_Os04g23250 LOC_Os04g23340 LOC_Os04g23480 LOC_Os04g23510 LOC_Os04g23590 LOC_Os04g23660 LOC_Os04g23830 LOC_Os04g23849 LOC_Os04g23940 LOC_Os04g23980
LOC_Os04g24000 LOC_Os04g24070 LOC_Os04g24120 LOC_Os04g24140 LOC_Os04g24165 LOC_Os04g24170 LOC_Os04g24190 LOC_Os04g24200 LOC_Os04g24240 LOC_Os04g24290 LOC_Os04g24350 LOC_Os04g24520 LOC_Os04g24600 LOC_Os04g24610 LOC_Os04g24840 LOC_Os04g24930 LOC_Os04g24960 LOC_Os04g25060 LOC_Os04g25080 LOC_Os04g25160 LOC_Os04g25180 LOC_Os04g25410 LOC_Os04g25480 LOC_Os04g25490 LOC_Os04g25550
LOC_Os04g25650 LOC_Os04g25660 LOC_Os04g25790 LOC_Os04g25820 LOC_Os04g25880 LOC_Os04g25950 LOC_Os04g25990 LOC_Os04g26090 LOC_Os04g26140 LOC_Os04g26200 LOC_Os04g26220 LOC_Os04g26360 LOC_Os04g26420 LOC_Os04g26510 LOC_Os04g26520 LOC_Os04g26620 LOC_Os04g26680 LOC_Os04g26841 LOC_Os04g26930 LOC_Os04g26994 LOC_Os04g27180 LOC_Os04g27330 LOC_Os04g27350 LOC_Os04g27410 LOC_Os04g27560
LOC_Os04g27650 LOC_Os04g27750 LOC_Os04g27800 LOC_Os04g27820 LOC_Os04g27840 LOC_Os04g27860 LOC_Os04g27950 LOC_Os04g27960 LOC_Os04g27990 LOC_Os04g28040 LOC_Os04g28060 LOC_Os04g28100 LOC_Os04g28170 LOC_Os04g28180 LOC_Os04g28250 LOC_Os04g28280 LOC_Os04g28290 LOC_Os04g28300 LOC_Os04g28320 LOC_Os04g28330 LOC_Os04g28370 LOC_Os04g28440 LOC_Os04g28490 LOC_Os04g28550 LOC_Os04g28590
LOC_Os04g28630 LOC_Os04g28720 LOC_Os04g28880 LOC_Os04g28980 LOC_Os04g28990 LOC_Os04g29040 LOC_Os04g29050 LOC_Os04g29080 LOC_Os04g29190 LOC_Os04g29200 LOC_Os04g29240 LOC_Os04g29410 LOC_Os04g29440 LOC_Os04g29490 LOC_Os04g29510 LOC_Os04g29610 LOC_Os04g29630 LOC_Os04g29650 LOC_Os04g29780 LOC_Os04g29790 LOC_Os04g29850 LOC_Os04g29950 LOC_Os04g30080 LOC_Os04g30380 LOC_Os04g30410
LOC_Os04g30430 LOC_Os04g30510 LOC_Os04g30520 LOC_Os04g30680 LOC_Os04g30740 LOC_Os04g30780 LOC_Os04g30810 LOC_Os04g30980 LOC_Os04g31000 LOC_Os04g31010 LOC_Os04g31040 LOC_Os04g31140 LOC_Os04g31190 LOC_Os04g31210 LOC_Os04g31270 LOC_Os04g31330 LOC_Os04g31500 LOC_Os04g31520 LOC_Os04g31540 LOC_Os04g31570 LOC_Os04g31580 LOC_Os04g31670 LOC_Os04g31690 LOC_Os04g31720 LOC_Os04g31880
LOC_Os04g31910 LOC_Os04g31950 LOC_Os04g31960 LOC_Os04g32010 LOC_Os04g32080 LOC_Os04g32090 LOC_Os04g32160 LOC_Os04g32170 LOC_Os04g32180 LOC_Os04g32220 LOC_Os04g32250 LOC_Os04g32260 LOC_Os04g32280 LOC_Os04g32300 LOC_Os04g32310 LOC_Os04g32380 LOC_Os04g32460 LOC_Os04g32490 LOC_Os04g32510 LOC_Os04g32570 LOC_Os04g32590 LOC_Os04g32620 LOC_Os04g32650 LOC_Os04g32710 LOC_Os04g32760
LOC_Os04g32790 LOC_Os04g32870 LOC_Os04g32890 LOC_Os04g32900 LOC_Os04g32930 LOC_Os04g33020 LOC_Os04g33040 LOC_Os04g33060 LOC_Os04g33080 LOC_Os04g33130 LOC_Os04g33300 LOC_Os04g33310 LOC_Os04g33470 LOC_Os04g33480 LOC_Os04g33510 LOC_Os04g33650 LOC_Os04g33670 LOC_Os04g33770 LOC_Os04g33800 LOC_Os04g33840 LOC_Os04g33890 LOC_Os04g33900 LOC_Os04g33940 LOC_Os04g34030 LOC_Os04g34050
LOC_Os04g34130 LOC_Os04g34220 LOC_Os04g34340 LOC_Os04g34440 LOC_Os04g34500 LOC_Os04g34510 LOC_Os04g34550 LOC_Os04g34580 LOC_Os04g34610 LOC_Os04g34640 LOC_Os04g34670 LOC_Os04g34740 LOC_Os04g34760 LOC_Os04g34820 LOC_Os04g34850 LOC_Os04g34890 LOC_Os04g34910 LOC_Os04g34970 LOC_Os04g35020 LOC_Os04g35030 LOC_Os04g35080 LOC_Os04g35090 LOC_Os04g35160 LOC_Os04g35170 LOC_Os04g35200
LOC_Os04g35220 LOC_Os04g35250 LOC_Os04g35260 LOC_Os04g35300 LOC_Os04g35390 LOC_Os04g35480 LOC_Os04g35490 LOC_Os04g35500 LOC_Os04g35534 LOC_Os04g35580 LOC_Os04g35610 LOC_Os04g35650 LOC_Os04g35670 LOC_Os04g35690 LOC_Os04g35700 LOC_Os04g35730 LOC_Os04g35760 LOC_Os04g35770 LOC_Os04g35820 LOC_Os04g35864 LOC_Os04g35930 LOC_Os04g36000 LOC_Os04g36010 LOC_Os04g36020 LOC_Os04g36054
LOC_Os04g36062 LOC_Os04g36600 LOC_Os04g36610 LOC_Os04g36630 LOC_Os04g36640 LOC_Os04g36650 LOC_Os04g36730 LOC_Os04g36770 LOC_Os04g36840 LOC_Os04g36850 LOC_Os04g36880 LOC_Os04g36910 LOC_Os04g37430 LOC_Os04g37460 LOC_Os04g37470 LOC_Os04g37510 LOC_Os04g37530 LOC_Os04g37630 LOC_Os04g37660 LOC_Os04g37690 LOC_Os04g37740 LOC_Os04g37790 LOC_Os04g37830 LOC_Os04g37860 LOC_Os04g37890
LOC_Os04g37930 LOC_Os04g37960 LOC_Os04g38042 LOC_Os04g38160 LOC_Os04g38230 LOC_Os04g38250 LOC_Os04g38270 LOC_Os04g38274 LOC_Os04g38310 LOC_Os04g38330 LOC_Os04g38380 LOC_Os04g38400 LOC_Os04g38480 LOC_Os04g38500 LOC_Os04g38630 LOC_Os04g38700 LOC_Os04g38730 LOC_Os04g38840 LOC_Os04g38885 LOC_Os04g38930 LOC_Os04g38990 LOC_Os04g39000 LOC_Os04g39050 LOC_Os04g39070 LOC_Os04g39100
LOC_Os04g39160 LOC_Os04g39210 LOC_Os04g39220 LOC_Os04g39260 LOC_Os04g39520 LOC_Os04g39570 LOC_Os04g39650 LOC_Os04g39700 LOC_Os04g39770 LOC_Os04g39800 LOC_Os04g39830 LOC_Os04g39890 LOC_Os04g40010 LOC_Os04g40050 LOC_Os04g40080 LOC_Os04g40130 LOC_Os04g40170 LOC_Os04g40180 LOC_Os04g40320 LOC_Os04g40330 LOC_Os04g40370 LOC_Os04g40390 LOC_Os04g40400 LOC_Os04g40475 LOC_Os04g40490
LOC_Os04g40500 LOC_Os04g40560 LOC_Os04g40630 LOC_Os04g40650 LOC_Os04g40720 LOC_Os04g40730 LOC_Os04g40740 LOC_Os04g40750 LOC_Os04g40790 LOC_Os04g40800 LOC_Os04g40840 LOC_Os04g40850 LOC_Os04g40880 LOC_Os04g40900 LOC_Os04g41000 LOC_Os04g41010 LOC_Os04g41020 LOC_Os04g41070 LOC_Os04g41100 LOC_Os04g41120 LOC_Os04g41140 LOC_Os04g41150 LOC_Os04g41200 LOC_Os04g41220 LOC_Os04g41280
LOC_Os04g41300 LOC_Os04g41450 LOC_Os04g41490 LOC_Os04g41510 LOC_Os04g41630 LOC_Os04g41660 LOC_Os04g42010 LOC_Os04g42020 LOC_Os04g42090 LOC_Os04g42095 LOC_Os04g42200 LOC_Os04g42220 LOC_Os04g42230 LOC_Os04g42270 LOC_Os04g42280 LOC_Os04g42451 LOC_Os04g42530 LOC_Os04g42560 LOC_Os04g42580 LOC_Os04g42590 LOC_Os04g42720 LOC_Os04g42760 LOC_Os04g42800 LOC_Os04g42870 LOC_Os04g42880
LOC_Os04g42900 LOC_Os04g42990 LOC_Os04g43030 LOC_Os04g43050 LOC_Os04g43110 LOC_Os04g43120 LOC_Os04g43140 LOC_Os04g43164 LOC_Os04g43340 LOC_Os04g43370 LOC_Os04g43380 LOC_Os04g43450 LOC_Os04g43550 LOC_Os04g43590 LOC_Os04g43690 LOC_Os04g43700 LOC_Os04g43750 LOC_Os04g43770 LOC_Os04g43790 LOC_Os04g43910 LOC_Os04g43960 LOC_Os04g44060 LOC_Os04g44070 LOC_Os04g44080 LOC_Os04g44090
LOC_Os04g44140 LOC_Os04g44160 LOC_Os04g44180 LOC_Os04g44240 LOC_Os04g44270 LOC_Os04g44290 LOC_Os04g44380 LOC_Os04g44390 LOC_Os04g44400 LOC_Os04g44540 LOC_Os04g44640 LOC_Os04g44660 LOC_Os04g44670 LOC_Os04g44690 LOC_Os04g44760 LOC_Os04g44810 LOC_Os04g44880 LOC_Os04g45030 LOC_Os04g45040 LOC_Os04g45280 LOC_Os04g45300 LOC_Os04g45310 LOC_Os04g45360 LOC_Os04g45410 LOC_Os04g45440
LOC_Os04g45450 LOC_Os04g45620 LOC_Os04g45720 LOC_Os04g45750 LOC_Os04g45940 LOC_Os04g45950 LOC_Os04g45980 LOC_Os04g46010 LOC_Os04g46030 LOC_Os04g46110 LOC_Os04g46170 LOC_Os04g46200 LOC_Os04g46310 LOC_Os04g46360 LOC_Os04g46370 LOC_Os04g46380 LOC_Os04g46384 LOC_Os04g46610 LOC_Os04g46620 LOC_Os04g46639 LOC_Os04g46670 LOC_Os04g46800 LOC_Os04g46894 LOC_Os04g46920 LOC_Os04g46940
LOC_Os04g47000 LOC_Os04g47010 LOC_Os04g47090 LOC_Os04g47190 LOC_Os04g47200 LOC_Os04g47280 LOC_Os04g47380 LOC_Os04g47480 LOC_Os04g47550 LOC_Os04g47570 LOC_Os04g47590 LOC_Os04g47640 LOC_Os04g47780 LOC_Os04g47912 LOC_Os04g47950 LOC_Os04g48020 LOC_Os04g48140 LOC_Os04g48260 LOC_Os04g48280 LOC_Os04g48320 LOC_Os04g48330 LOC_Os04g48480 LOC_Os04g48500 LOC_Os04g48570 LOC_Os04g48580
LOC_Os04g48600 LOC_Os04g48690 LOC_Os04g48710 LOC_Os04g48820 LOC_Os04g48970 LOC_Os04g49020 LOC_Os04g49050 LOC_Os04g49060 LOC_Os04g49070 LOC_Os04g49080 LOC_Os04g49130 LOC_Os04g49180 LOC_Os04g49500 LOC_Os04g49520 LOC_Os04g49530 LOC_Os04g49580 LOC_Os04g49610 LOC_Os04g49685 LOC_Os04g49780 LOC_Os04g49840 LOC_Os04g49880 LOC_Os04g49960 LOC_Os04g49990 LOC_Os04g50010 LOC_Os04g50040
LOC_Os04g50090 LOC_Os04g50180 LOC_Os04g50212 LOC_Os04g50660 LOC_Os04g50720 LOC_Os04g50750 LOC_Os04g50770 LOC_Os04g50880 LOC_Os04g50910 LOC_Os04g50990 LOC_Os04g51009 LOC_Os04g51020 LOC_Os04g51130 LOC_Os04g51172 LOC_Os04g51320 LOC_Os04g51360 LOC_Os04g51420 LOC_Os04g51480 LOC_Os04g51620 LOC_Os04g51630 LOC_Os04g51760 LOC_Os04g51770 LOC_Os04g51796 LOC_Os04g51800 LOC_Os04g51850
LOC_Os04g51900 LOC_Os04g51960 LOC_Os04g51990 LOC_Os04g52040 LOC_Os04g52050 LOC_Os04g52074 LOC_Os04g52090 LOC_Os04g52130 LOC_Os04g52164 LOC_Os04g52180 LOC_Os04g52230 LOC_Os04g52240 LOC_Os04g52260 LOC_Os04g52290 LOC_Os04g52300 LOC_Os04g52340 LOC_Os04g52361 LOC_Os04g52440 LOC_Os04g52560 LOC_Os04g52570 LOC_Os04g52580 LOC_Os04g52680 LOC_Os04g52684 LOC_Os04g52710 LOC_Os04g52760
LOC_Os04g52770 LOC_Os04g52800 LOC_Os04g52820 LOC_Os04g52850 LOC_Os04g52980 LOC_Os04g53030 LOC_Os04g53160 LOC_Os04g53214 LOC_Os04g53410 LOC_Os04g53544 LOC_Os04g53550 LOC_Os04g53600 LOC_Os04g53606 LOC_Os04g53660 LOC_Os04g53670 LOC_Os04g53680 LOC_Os04g53700 LOC_Os04g53740 LOC_Os04g53790 LOC_Os04g53930 LOC_Os04g53960 LOC_Os04g54090 LOC_Os04g54280 LOC_Os04g54330 LOC_Os04g54340
LOC_Os04g54380 LOC_Os04g54390 LOC_Os04g54410 LOC_Os04g54420 LOC_Os04g54490 LOC_Os04g54564 LOC_Os04g54570 LOC_Os04g54630 LOC_Os04g54660 LOC_Os04g54759 LOC_Os04g54800 LOC_Os04g54820 LOC_Os04g54840 LOC_Os04g54890 LOC_Os04g54960 LOC_Os04g55120 LOC_Os04g55170 LOC_Os04g55210 LOC_Os04g55220 LOC_Os04g55310 LOC_Os04g55330 LOC_Os04g55350 LOC_Os04g55400 LOC_Os04g55610 LOC_Os04g55680
LOC_Os04g55690 LOC_Os04g55700 LOC_Os04g55710 LOC_Os04g55720 LOC_Os04g55760 LOC_Os04g55780 LOC_Os04g55860 LOC_Os04g55879 LOC_Os04g55899 LOC_Os04g55970 LOC_Os04g55980 LOC_Os04g56000 LOC_Os04g56010 LOC_Os04g56050 LOC_Os04g56100 LOC_Os04g56240 LOC_Os04g56280 LOC_Os04g56309 LOC_Os04g56350 LOC_Os04g56610 LOC_Os04g56640 LOC_Os04g56646 LOC_Os04g56654 LOC_Os04g56710 LOC_Os04g56760
LOC_Os04g56770 LOC_Os04g56810 LOC_Os04g56820 LOC_Os04g56960 LOC_Os04g56995 LOC_Os04g57020 LOC_Os04g57150 LOC_Os04g57340 LOC_Os04g57370 LOC_Os04g57410 LOC_Os04g57480 LOC_Os04g57490 LOC_Os04g57560 LOC_Os04g57690 LOC_Os04g57710 LOC_Os04g57750 LOC_Os04g57760 LOC_Os04g57780 LOC_Os04g57790 LOC_Os04g57804 LOC_Os04g57810 LOC_Os04g57860 LOC_Os04g57920 LOC_Os04g57930 LOC_Os04g57950
LOC_Os04g58000 LOC_Os04g58030 LOC_Os04g58040 LOC_Os04g58055 LOC_Os04g58180 LOC_Os04g58320 LOC_Os04g58430 LOC_Os04g58460 LOC_Os04g58480 LOC_Os04g58550 LOC_Os04g58600 LOC_Os04g58620 LOC_Os04g58770 LOC_Os04g58780 LOC_Os04g58870 LOC_Os04g59030 LOC_Os04g59040 LOC_Os04g59270 LOC_Os04g59300 LOC_Os04g59400 LOC_Os04g59460 LOC_Os04g59560 LOC_Os04g59570 LOC_Os04g59600 LOC_Os04g59620
LOC_Os04g59624 LOC_Os05g01010 LOC_Os05g01030 LOC_Os05g01060 LOC_Os05g01110 LOC_Os05g01190 LOC_Os05g01450 LOC_Os05g01590 LOC_Os05g01680 LOC_Os05g01690 LOC_Os05g01750 LOC_Os05g01790 LOC_Os05g01860 LOC_Os05g01870 LOC_Os05g01880 LOC_Os05g01890 LOC_Os05g01920 LOC_Os05g01994 LOC_Os05g02030 LOC_Os05g02040 LOC_Os05g02050 LOC_Os05g02060 LOC_Os05g02080 LOC_Os05g02110 LOC_Os05g02160
LOC_Os05g02180 LOC_Os05g02190 LOC_Os05g02240 LOC_Os05g02400 LOC_Os05g02410 LOC_Os05g02460 LOC_Os05g02540 LOC_Os05g02550 LOC_Os05g02560 LOC_Os05g02564 LOC_Os05g02590 LOC_Os05g02610 LOC_Os05g02630 LOC_Os05g02690 LOC_Os05g02730 LOC_Os05g02840 LOC_Os05g02870 LOC_Os05g02880 LOC_Os05g02890 LOC_Os05g02920 LOC_Os05g03030 LOC_Os05g03060 LOC_Os05g03070 LOC_Os05g03150 LOC_Os05g03160
LOC_Os05g03200 LOC_Os05g03240 LOC_Os05g03390 LOC_Os05g03400 LOC_Os05g03440 LOC_Os05g03450 LOC_Os05g03490 LOC_Os05g03510 LOC_Os05g03520 LOC_Os05g03550 LOC_Os05g03590 LOC_Os05g03600 LOC_Os05g03730 LOC_Os05g03800 LOC_Os05g03820 LOC_Os05g03830 LOC_Os05g03865 LOC_Os05g04020 LOC_Os05g04110 LOC_Os05g04180 LOC_Os05g04210 LOC_Os05g04220 LOC_Os05g04270 LOC_Os05g04310 LOC_Os05g04330
LOC_Os05g04370 LOC_Os05g04510 LOC_Os05g04530 LOC_Os05g04570 LOC_Os05g04650 LOC_Os05g04770 LOC_Os05g04810 LOC_Os05g04830 LOC_Os05g04840 LOC_Os05g04850 LOC_Os05g04870 LOC_Os05g04940 LOC_Os05g04960 LOC_Os05g05050 LOC_Os05g05130 LOC_Os05g05180 LOC_Os05g05200 LOC_Os05g05210 LOC_Os05g05220 LOC_Os05g05240 LOC_Os05g05260 LOC_Os05g05280 LOC_Os05g05300 LOC_Os05g05310 LOC_Os05g05370
LOC_Os05g05440 LOC_Os05g05490 LOC_Os05g05500 LOC_Os05g05520 LOC_Os05g05560 LOC_Os05g05570 LOC_Os05g05660 LOC_Os05g05690 LOC_Os05g05740 LOC_Os05g05780 LOC_Os05g05800 LOC_Os05g05810 LOC_Os05g05840 LOC_Os05g05860 LOC_Os05g05870 LOC_Os05g05970 LOC_Os05g06028 LOC_Os05g06040 LOC_Os05g06050 LOC_Os05g06070 LOC_Os05g06080 LOC_Os05g06120 LOC_Os05g06140 LOC_Os05g06150 LOC_Os05g06210
LOC_Os05g06250 LOC_Os05g06280 LOC_Os05g06310 LOC_Os05g06330 LOC_Os05g06440 LOC_Os05g06460 LOC_Os05g06470 LOC_Os05g06520 LOC_Os05g06650 LOC_Os05g06770 LOC_Os05g06790 LOC_Os05g06830 LOC_Os05g06840 LOC_Os05g06910 LOC_Os05g07000 LOC_Os05g07010 LOC_Os05g07030 LOC_Os05g07050 LOC_Os05g07070 LOC_Os05g07100 LOC_Os05g07180 LOC_Os05g07190 LOC_Os05g07240 LOC_Os05g07250 LOC_Os05g07260
LOC_Os05g07270 LOC_Os05g07290 LOC_Os05g07430 LOC_Os05g07440 LOC_Os05g07590 LOC_Os05g07610 LOC_Os05g07620 LOC_Os05g07700 LOC_Os05g07720 LOC_Os05g07730 LOC_Os05g07750 LOC_Os05g07840 LOC_Os05g07850 LOC_Os05g07890 LOC_Os05g07900 LOC_Os05g07950 LOC_Os05g07990 LOC_Os05g08010 LOC_Os05g08030 LOC_Os05g08100 LOC_Os05g08120 LOC_Os05g08360 LOC_Os05g08400 LOC_Os05g08410 LOC_Os05g08414
LOC_Os05g08440 LOC_Os05g08450 LOC_Os05g08530 LOC_Os05g08570 LOC_Os05g08600 LOC_Os05g08640 LOC_Os05g08710 LOC_Os05g08740 LOC_Os05g08790 LOC_Os05g08820 LOC_Os05g08840 LOC_Os05g08920 LOC_Os05g09050 LOC_Os05g09360 LOC_Os05g09370 LOC_Os05g09580 LOC_Os05g09590 LOC_Os05g09650 LOC_Os05g09700 LOC_Os05g09708 LOC_Os05g10210 LOC_Os05g10230 LOC_Os05g10290 LOC_Os05g10350 LOC_Os05g10400
LOC_Os05g10414 LOC_Os05g10450 LOC_Os05g10490 LOC_Os05g10570 LOC_Os05g10590 LOC_Os05g10625 LOC_Os05g10710 LOC_Os05g10750 LOC_Os05g10754 LOC_Os05g10820 LOC_Os05g10940 LOC_Os05g11000 LOC_Os05g11090 LOC_Os05g11130 LOC_Os05g11190 LOC_Os05g11210 LOC_Os05g11230 LOC_Os05g11240 LOC_Os05g11340 LOC_Os05g11350 LOC_Os05g11360 LOC_Os05g11380 LOC_Os05g11700 LOC_Os05g11710 LOC_Os05g11770
LOC_Os05g11810 LOC_Os05g11870 LOC_Os05g11930 LOC_Os05g11960 LOC_Os05g11970 LOC_Os05g11980 LOC_Os05g11990 LOC_Os05g12020 LOC_Os05g12100 LOC_Os05g12120 LOC_Os05g12270 LOC_Os05g12330 LOC_Os05g12340 LOC_Os05g12350 LOC_Os05g12360 LOC_Os05g12550 LOC_Os05g12720 LOC_Os05g12790 LOC_Os05g12808 LOC_Os05g13360 LOC_Os05g13390 LOC_Os05g13530 LOC_Os05g13560 LOC_Os05g13590 LOC_Os05g13640
